A KEGG organism pathway
Organism: Vibrio aquimaris (Prokaryotes > Bacteria > other Gammaproteobacteria > Vibrio)
Genes are placed on KEGG's reference pathway by orthology. The organism may not use every step.
Only part of this genome's gene assignments is listed here.

[Reaction sequence 1]
1) L-Aspartate => 4-Phospho-L-aspartate. ATP + L-Aspartate <=> ADP + 4-Phospho-L-aspartate (R00480, EC 2.7.2.4). Catalysed by aspartate kinase: lysC1 (FIV01_01685), lysC2 (FIV01_12675), FIV01_18730; bifunctional aspartokinase / homoserine dehydrogenase 1: thrA (FIV01_02520); bifunctional aspartokinase / homoserine dehydrogenase 2: metL (FIV01_00970).
2) 4-Phospho-L-aspartate => L-Aspartate 4-semialdehyde. L-Aspartate 4-semialdehyde + Orthophosphate + NADP+ <=> 4-Phospho-L-aspartate + NADPH + H+ (R02291, EC 1.2.1.11). Catalysed by aspartate-semialdehyde dehydrogenase: asd1 (FIV01_05050), asd2 (FIV01_10540).
3) L-Aspartate 4-semialdehyde => (2S,4S)-4-Hydroxy-2,3,4,5-tetrahydrodipicolinate. L-Aspartate 4-semialdehyde + Pyruvate <=> (2S,4S)-4-Hydroxy-2,3,4,5-tetrahydrodipicolinate + H2O (R10147, EC 4.3.3.7). Catalysed by 4-hydroxy-tetrahydrodipicolinate synthase: dapA1 (FIV01_04180), dapA2 (FIV01_17835).
4) (2S,4S)-4-Hydroxy-2,3,4,5-tetrahydrodipicolinate => 2,3,4,5-Tetrahydrodipicolinate. 2,3,4,5-Tetrahydrodipicolinate + NAD+ + H2O <=> (2S,4S)-4-Hydroxy-2,3,4,5-tetrahydrodipicolinate + NADH + H+ (R04198, EC 1.17.1.8). Catalysed by 4-hydroxy-tetrahydrodipicolinate reductase: dapB (FIV01_11740). Alternatively: 2,3,4,5-Tetrahydrodipicolinate + NADP+ + H2O <=> (2S,4S)-4-Hydroxy-2,3,4,5-tetrahydrodipicolinate + NADPH + H+ (R04199, EC 1.17.1.8). Catalysed by 4-hydroxy-tetrahydrodipicolinate reductase: dapB.
5) 2,3,4,5-Tetrahydrodipicolinate => N-Succinyl-2-L-amino-6-oxoheptanedioate. Succinyl-CoA + 2,3,4,5-Tetrahydrodipicolinate + H2O <=> CoA + N-Succinyl-2-L-amino-6-oxoheptanedioate (R04365, EC 2.3.1.117). Catalysed by 2,3,4,5-tetrahydropyridine-2,6-dicarboxylate N-succinyltransferase: dapD (FIV01_02930).
6) N-Succinyl-2-L-amino-6-oxoheptanedioate <=> N-Succinyl-LL-2,6-diaminoheptanedioate. N-Succinyl-LL-2,6-diaminoheptanedioate + 2-Oxoglutarate <=> N-Succinyl-2-L-amino-6-oxoheptanedioate + L-Glutamate (R04475, EC 2.6.1.17). Catalysed by acetylornithine/N-succinyldiaminopimelate aminotransferase: aruC (FIV01_13475).
7) N-Succinyl-LL-2,6-diaminoheptanedioate => LL-2,6-Diaminoheptanedioate. N-Succinyl-LL-2,6-diaminoheptanedioate + H2O <=> Succinate + LL-2,6-Diaminoheptanedioate (R02734, EC 3.5.1.18). Catalysed by succinyl-diaminopimelate desuccinylase: dapE (FIV01_10765).
8) LL-2,6-Diaminoheptanedioate <=> meso-2,6-Diaminoheptanedioate (R02735, EC 5.1.1.7). Catalysed by diaminopimelate epimerase: dapF (FIV01_13930).
9) meso-2,6-Diaminoheptanedioate => L-Lysine. meso-2,6-Diaminoheptanedioate <=> L-Lysine + CO2 (R00451, EC 4.1.1.20). Catalysed by diaminopimelate decarboxylase: btrK (FIV01_05165), lysA (FIV01_13935).

[Further reactions]
- meso-2,6-Diaminoheptanedioate => UDP-N-acetylmuramoyl-L-alanyl-gamma-D-glutamyl-meso-2,6-diaminopimelate. ATP + UDP-N-acetylmuramoyl-L-alanyl-D-glutamate + meso-2,6-Diaminoheptanedioate <=> ADP + Orthophosphate + UDP-N-acetylmuramoyl-L-alanyl-gamma-D-glutamyl-meso-2,6-diaminopimelate (R02788, EC 6.3.2.13). Catalysed by UDP-N-acetylmuramoyl-L-alanyl-D-glutamate--2,6-diaminopimelate ligase: murE (FIV01_11805).
- UDP-N-acetylmuramoyl-L-alanyl-gamma-D-glutamyl-meso-2,6-diaminopimelate => UDP-N-acetylmuramoyl-L-alanyl-D-glutamyl-6-carboxy-L-lysyl-D-alanyl-D-alanine. ATP + UDP-N-acetylmuramoyl-L-alanyl-gamma-D-glutamyl-meso-2,6-diaminopimelate + D-Alanyl-D-alanine <=> ADP + Orthophosphate + UDP-N-acetylmuramoyl-L-alanyl-D-glutamyl-6-carboxy-L-lysyl-D-alanyl-D-alanine (R04617, EC 6.3.2.10). Catalysed by UDP-N-acetylmuramoyl-tripeptide--D-alanyl-D-alanine ligase: murF (FIV01_11800).
- L-Homoserine <=> L-Aspartate 4-semialdehyde. L-Homoserine + NAD+ <=> L-Aspartate 4-semialdehyde + NADH + H+ (R01773, EC 1.1.1.3). Catalysed by bifunctional aspartokinase / homoserine dehydrogenase 1: thrA; bifunctional aspartokinase / homoserine dehydrogenase 2: metL.
- L-Homoserine <=> L-Aspartate 4-semialdehyde. L-Homoserine + NADP+ <=> L-Aspartate 4-semialdehyde + NADPH + H+ (R01775, EC 1.1.1.3). Catalysed by bifunctional aspartokinase / homoserine dehydrogenase 1: thrA; bifunctional aspartokinase / homoserine dehydrogenase 2: metL.

This pathway is Lysine biosynthesis - Vibrio aquimaris.
KEGG pathway vaq00300
Class: Metabolism > Amino acid metabolism

[Modules complete in this genome]
- Lysine biosynthesis, succinyl-DAP pathway, aspartate => lysine (M00016)
